Lipids in Oscillibacter valericigenes Sjm18 20
Subsystem of EMBL GEMs Oscillibacter valericigenes Sjm18 20, a genome-scale metabolic model of Oscillibacter valericigenes Sjm18 20. It holds 4 reactions and 2 genes.
The model file names no subsystems; reactions are grouped by the subsystem or pathway that their identifiers have in BiGG, VMH, KEGG or MetaCyc, so a group may be only a fragment of its pathway.

- Acetyl-CoA + Decanoyl CoA ⇌ 3-Oxododecanoyl-CoA + CoA in the cytosol. Acetyl CoA C acyltransferase  decanoyl CoA (EC 2.3.1.16), no gene assigned.
- Acetyl-CoA + Dodecanoyl CoA n C120CoA ⇌ 3-Oxotetradecanoyl-CoA + CoA in the cytosol. Acetyl CoA C acyltransferase  dodecanoyl CoA, no gene assigned.
- NAD+ + Decanoyl CoA ⇌ Trans-Dec-2-enoyl-CoA + H+ + NADH in the cytosol. Acyl CoA dehydrogenase  decanoyl CoA (EC 1.1.1, 1.3.99.3), encoded by WP_014117487.1 or WP_014117500.1.
- NAD+ + Dodecanoyl CoA n C120CoA ⇌ H+ + NADH + Trans Dodec 2 enoyl CoA in the cytosol. Acyl CoA dehydrogenase  dodecanoyl CoA, encoded by WP_014117487.1 or WP_014117500.1.

Genes: WP_014117487.1, WP_014117500.1